CTP biosynthesis via de novo pathway in Sodalis ligni

Class: Pyrimidine metabolism. Proteins placed by automatic annotation (unreviewed entries).

Sub-pathway: UDP from UMP (UMPK route)
Step 1 of 1: UMP kinase (EC 2.7.4.22). Genes: pyrH (EZJ58_2561, A0A4R1NFE1)
  UMP + ATP = UDP + ADP [RHEA:24400]

Sub-pathway: CTP from UDP
Step 2 of 2: CTP synthase (glutamine hydrolyzing) (EC 6.3.4.2). Genes: EZJ58_2632 (A0A4V2Q2W9)
  UTP + L-glutamine + ATP + H2O = CTP + L-glutamate + ADP + phosphate + 2 H(+) [RHEA:26426]
Step 2 of 2: CTP synthase (glutamine hydrolyzing) (EC 6.3.4.2). Genes: pyrG (EZJ58_4858, A0A4R1NKW9)
  UTP + L-glutamine + ATP + H2O = CTP + L-glutamate + ADP + phosphate + 2 H(+) [RHEA:26426]
  UTP + NH4(+) + ATP = CTP + ADP + phosphate + 2 H(+) [RHEA:16597]
  L-glutamine + H2O = L-glutamate + NH4(+) [RHEA:15889]
